# Pyrimidine metabolism - Methylovulum psychrotolerans
KEGG pathway mpsy00240
Organism: Methylovulum psychrotolerans (Prokaryotes > Bacteria > other Gammaproteobacteria > Methylovulum)
Projected from a reference pathway through KEGG orthologs, so not all of it need apply to this organism.
Class: Metabolism > Nucleotide metabolism

[Pyrimidine ribonucleotide biosynthesis, UMP => UDP/UTP,CDP/CTP (module M00052, complete in this genome)]
Step 1: UMP <=> UDP. ATP + UMP <=> ADP + UDP (R00158, EC 2.7.4.22). Catalysed by uridylate kinase: CEK71_18465.
Step 2: UDP <=> UTP. ATP + UDP <=> ADP + UTP (R00156, EC 2.7.4.6). Catalysed by nucleoside-diphosphate kinase: CEK71_09630.
Step 3: UTP => CTP. ATP + UTP + Ammonia <=> ADP + Orthophosphate + CTP (R00571, EC 6.3.4.2). Catalysed by CTP synthase: pyrG (CEK71_02765). Alternatively: ATP + UTP + L-Glutamine + H2O <=> ADP + Orthophosphate + CTP + L-Glutamate (R00573, EC 6.3.4.2). Catalysed by CTP synthase: pyrG.
Step 4: CTP <=> CDP. ATP + CDP <=> ADP + CTP (R00570, EC 2.7.4.6). Catalysed by nucleoside-diphosphate kinase: CEK71_09630.

[De novo pyrimidine biosynthesis, glutamine (+ PRPP) => UMP (module M00051, partly present)]
Step 1: L-Glutamine => Carbamoyl phosphate. 2 ATP + L-Glutamine + HCO3- + H2O <=> 2 ADP + Orthophosphate + L-Glutamate + Carbamoyl phosphate (R00575, EC 6.3.5.5). Catalysed by carbamoyl-phosphate synthase large subunit: carB (CEK71_14425); carbamoyl-phosphate synthase small subunit: CEK71_14440.
Step 2: Carbamoyl phosphate => N-Carbamoyl-L-aspartate. Carbamoyl phosphate + L-Aspartate <=> Orthophosphate + N-Carbamoyl-L-aspartate (R01397, EC 2.1.3.2). Catalysed by aspartate carbamoyltransferase catalytic subunit: CEK71_16765.
Step 3: N-Carbamoyl-L-aspartate <=> (S)-Dihydroorotate. (S)-Dihydroorotate + H2O <=> N-Carbamoyl-L-aspartate (R01993, EC 3.5.2.3). Catalysed by dihydroorotase: CEK71_05485, CEK71_16760.
Step 4: (S)-Dihydroorotate <=> Orotate. (S)-Dihydroorotate + Fumarate <=> Orotate + Succinate (R01867, EC 1.3.98.1). Catalysed by dihydroorotate dehydrogenase (fumarate): CEK71_06400. Alternatively: (S)-Dihydroorotate + Quinone <=> Orotate + Hydroquinone (R01868, EC 1.3.5.2). Catalysed by dihydroorotate dehydrogenase: CEK71_10295.
Step 5: Orotate + 5-Phospho-alpha-D-ribose 1-diphosphate <=> Orotidine 5'-phosphate. Orotidine 5'-phosphate + Diphosphate <=> Orotate + 5-Phospho-alpha-D-ribose 1-diphosphate (R01870, EC 2.4.2.10). Catalysed by orotate phosphoribosyltransferase: CEK71_05940.
Step 6: Orotidine 5'-phosphate => UMP. Orotidine 5'-phosphate <=> UMP + CO2 (R00965, EC 4.1.1.23). Catalysed by orotidine-5'-phosphate decarboxylase: pyrF (CEK71_14785).

[Pyrimidine deoxyribonucleotide biosynthesis, UDP => dTTP (module M00938, partly present)]
Step 1: UDP => dUDP. dUDP + Thioredoxin disulfide + H2O <=> Thioredoxin + UDP (R02018, EC 1.17.4.1). Catalysed by ribonucleoside-diphosphate reductase alpha chain: CEK71_16400.
Step 2: dUDP <=> dUTP. ATP + dUDP <=> ADP + dUTP (R02331, EC 2.7.4.6). Catalysed by nucleoside-diphosphate kinase: CEK71_09630.
Step 3: dUTP => dUMP. dUTP + H2O <=> dUMP + Diphosphate (R02100, EC 3.6.1.23). Catalysed by dUTP diphosphatase: CEK71_02070.
Step 4: dUMP => dTMP. dUMP + 5,10-Methylenetetrahydrofolate <=> Dihydrofolate + dTMP (R02101, EC 2.1.1.45). Catalysed by thymidylate synthase: CEK71_19020.
Step 5: dTMP => dTDP. ATP + dTMP <=> ADP + dTDP (R02094, EC 2.7.4.9). Catalysed by dTMP kinase: CEK71_17195.
Step 6: dTDP <=> dTTP. ATP + dTDP <=> ADP + dTTP (R02093, EC 2.7.4.6). Catalysed by nucleoside-diphosphate kinase: CEK71_09630.

[Deoxyribonucleotide biosynthesis, ADP/GDP/CDP/UDP => dATP/dGTP/dCTP/dUTP (module M00053, partly present)]
Step 1: ADP => dADP. dADP + Thioredoxin disulfide + H2O <=> Thioredoxin + ADP (R02017, EC 1.17.4.1). Catalysed by ribonucleoside-diphosphate reductase alpha chain: CEK71_16400.
Step 2: dADP => dATP. ATP + dADP <=> ADP + dATP (R01137, EC 2.7.4.6). Catalysed by nucleoside-diphosphate kinase: CEK71_09630.
Step 3: New starting compound: GDP => dGDP. dGDP + Thioredoxin disulfide + H2O <=> GDP + Thioredoxin (R02019, EC 1.17.4.1). Catalysed by ribonucleoside-diphosphate reductase alpha chain: CEK71_16400.
Step 4: dGDP => dGTP. ATP + dGDP <=> ADP + dGTP (R01857, EC 2.7.4.6). Catalysed by nucleoside-diphosphate kinase: CEK71_09630.
Step 5: New starting compound: CDP => dCDP. dCDP + Thioredoxin disulfide + H2O <=> Thioredoxin + CDP (R02024, EC 1.17.4.1). Catalysed by ribonucleoside-diphosphate reductase alpha chain: CEK71_16400.
Step 6: dCDP <=> dCTP. ATP + dCDP <=> ADP + dCTP (R02326, EC 2.7.4.6). Catalysed by nucleoside-diphosphate kinase: CEK71_09630.
Step 7: New starting compound: UDP => dUDP. Reaction R02018 (CEK71_16400), as in step 1 of module M00938.
Step 8: dUDP <=> dUTP. Reaction R02331 (CEK71_09630), as in step 2 of module M00938.

[Further reactions]
  Uracil => UMP. UMP + Diphosphate <=> Uracil + 5-Phospho-alpha-D-ribose 1-diphosphate (R00966, EC 2.4.2.9). Catalysed by pyrimidine operon attenuation protein / uracil phosphoribosyltransferase: CEK71_16770.
  UMP => Uridine. UMP + H2O <=> Uridine + Orthophosphate (R00963, EC 3.1.3.5). Catalysed by 5'-nucleotidase: CEK71_07610, CEK71_19665; 5'/3'-nucleotidase: CEK71_16745.
  Uridine <=> Uracil. Uridine + Orthophosphate <=> Uracil + alpha-D-Ribose 1-phosphate (R01876, EC 2.4.2.2). Catalysed by purine/pyrimidine-nucleoside phosphorylase: CEK71_05765.
  dUMP => dUDP. ATP + dUMP <=> ADP + dUDP (R02098, EC 2.7.4.9). Catalysed by dTMP kinase: CEK71_17195.
  dUMP => Deoxyuridine. dUMP + H2O <=> Deoxyuridine + Orthophosphate (R02102, EC 3.1.3.5, 3.1.3.89). Catalysed by 5'-nucleotidase: CEK71_07610, CEK71_19665; 5'/3'-nucleotidase: CEK71_16745; 5'-deoxynucleotidase: CEK71_00400.
  dTMP => Thymidine. dTMP + H2O <=> Thymidine + Orthophosphate (R01569, EC 3.1.3.5, 3.1.3.89). Catalysed by 5'-nucleotidase: CEK71_07610, CEK71_19665; 5'/3'-nucleotidase: CEK71_16745; 5'-deoxynucleotidase: CEK71_00400.
  Thymidine <=> Thymine + 2-Deoxy-D-ribose 1-phosphate. Thymidine + Orthophosphate <=> Thymine + 2-Deoxy-D-ribose 1-phosphate (R01570, EC 2.4.2.2). Catalysed by purine/pyrimidine-nucleoside phosphorylase: CEK71_05765.
  dTTP => dTMP. dTTP + H2O <=> dTMP + Diphosphate (R11323, EC 3.6.1.9, 3.6.1.-). Catalysed by nucleoside triphosphate diphosphatase: CEK71_13380; nucleoside triphosphate pyrophosphatase: CEK71_09795.
  UTP => UMP. UTP + H2O <=> UMP + Diphosphate (R00662, EC 3.6.1.9, 3.6.1.-). Catalysed by nucleoside triphosphate diphosphatase: CEK71_13380; nucleoside triphosphate pyrophosphatase: CEK71_09795; UTP pyrophosphatase: CEK71_03800.
  CTP => CMP. CTP + H2O <=> CMP + Diphosphate (R00515, EC 3.6.1.9, 3.6.1.-). Catalysed by nucleoside triphosphate diphosphatase: CEK71_13380; nucleoside triphosphate pyrophosphatase: CEK71_09795.
  Cytosine <=> Cytidine. Cytidine + Orthophosphate <=> Cytosine + alpha-D-Ribose 1-phosphate (R02296, EC 2.4.2.2). Catalysed by purine/pyrimidine-nucleoside phosphorylase: CEK71_05765.
  CMP => Cytidine. CMP + H2O <=> Cytidine + Orthophosphate (R00511, EC 3.1.3.5). Catalysed by 5'-nucleotidase: CEK71_07610, CEK71_19665; 5'/3'-nucleotidase: CEK71_16745.
  CMP <=> CDP. ATP + CMP <=> ADP + CDP (R00512, EC 2.7.4.25). Catalysed by CMP/dCMP kinase: CEK71_16055.
  dCMP => Deoxycytidine. dCMP + H2O <=> Deoxycytidine + Orthophosphate (R01664, EC 3.1.3.5, 3.1.3.89). Catalysed by 5'-nucleotidase: CEK71_07610, CEK71_19665; 5'/3'-nucleotidase: CEK71_16745; 5'-deoxynucleotidase: CEK71_00400.
  dCMP <=> dCDP. ATP + dCMP <=> ADP + dCDP (R01665, EC 2.7.4.25). Catalysed by CMP/dCMP kinase: CEK71_16055.
  2'-Deoxy-5-hydroxymethylcytidine-5'-diphosphate => 2'-Deoxy-5-hydroxymethylcytidine-5'-triphosphate. 2'-Deoxy-5-hydroxymethylcytidine-5'-diphosphate + ATP <=> 2'-Deoxy-5-hydroxymethylcytidine-5'-triphosphate + ADP (R00139, EC 2.7.4.6). Catalysed by nucleoside-diphosphate kinase: CEK71_09630.
  dCTP => dUTP. dCTP + H2O <=> dUTP + Ammonia (R02325, EC 3.5.4.13). Catalysed by dCTP deaminase: CEK71_03085.
  3'-UMP => Uridine. 3'-UMP + H2O <=> Uridine + Orthophosphate (R01877, EC 3.1.3.6). Catalysed by 5'/3'-nucleotidase: CEK71_16745.
  3'-CMP => Cytidine. 3'-CMP + H2O <=> Cytidine + Orthophosphate (R02370, EC 3.1.3.6). Catalysed by 5'/3'-nucleotidase: CEK71_16745.

[Modules complete in this genome]
  Pyrimidine ribonucleotide biosynthesis, UMP => UDP/UTP,CDP/CTP (M00052)
